Cysteine and methionine metabolism - Streptomyces roseicoloratus
KEGG pathway sroc00270
Organism: Streptomyces roseicoloratus (Prokaryotes > Bacteria > Actinomycetota > Streptomyces)
Derived from the reference map by orthology, which does not show that the pathway is active here.
Class: Metabolism > Amino acid metabolism

Methionine biosynthesis, aspartate => homoserine => methionine (module M00017, partly present)
Step 1: L-Aspartate => 4-Phospho-L-aspartate. Reaction R00480. No gene is listed for this step.
Step 2: 4-Phospho-L-aspartate => L-Aspartate 4-semialdehyde. L-Aspartate 4-semialdehyde + Orthophosphate + NADP+ <=> 4-Phospho-L-aspartate + NADPH + H+ (R02291, EC 1.2.1.11). Catalysed by aspartate-semialdehyde dehydrogenase: RGF97_17655.
Step 3: L-Aspartate 4-semialdehyde <=> L-Homoserine. L-Homoserine + NAD+ <=> L-Aspartate 4-semialdehyde + NADH + H+ (R01773, EC 1.1.1.3). Catalysed by homoserine dehydrogenase: RGF97_09485. Alternatively: L-Homoserine + NADP+ <=> L-Aspartate 4-semialdehyde + NADPH + H+ (R01775, EC 1.1.1.3). Catalysed by homoserine dehydrogenase: RGF97_09485.
Step 4: L-Homoserine <=> O-Succinyl-L-homoserine. Reaction R01777. No gene is listed for this step.
Step 5: O-Succinyl-L-homoserine => L-Cystathionine. O-Succinyl-L-homoserine + L-Cysteine <=> L-Cystathionine + Succinate (R03260, EC 2.5.1.48). Catalysed by cystathionine gamma-synthase: RGF97_11485.
Step 6: From the product of step 3: L-Homoserine => O-Phospho-L-homoserine. ATP + L-Homoserine <=> ADP + O-Phospho-L-homoserine (R01771, EC 2.7.1.39). Catalysed by homoserine kinase: thrB (RGF97_09475).
Step 7: O-Phospho-L-homoserine => L-Cystathionine. Reaction R13363. No gene is listed for this step.
Step 8: L-Cystathionine => L-Homocysteine. L-Cystathionine + H2O <=> L-Homocysteine + Ammonia + Pyruvate (R01286, EC 4.4.1.13). Catalysed by cysteine-S-conjugate beta-lyase: RGF97_17500.
Step 9: L-Homocysteine => L-Methionine. 5-Methyltetrahydrofolate + L-Homocysteine <=> Tetrahydrofolate + L-Methionine (R00946, EC 2.1.1.13). Catalysed by 5-methyltetrahydrofolate--homocysteine methyltransferase: metH (RGF97_06440), metH (RGF97_14230), metH (RGF97_27765).

Methionine degradation (module M00035, partly present)
Step 1: L-Methionine => S-Adenosyl-L-methionine. Orthophosphate + Diphosphate + S-Adenosyl-L-methionine <=> ATP + L-Methionine + H2O (R00177, EC 2.5.1.6). Catalysed by S-adenosylmethionine synthetase: metK (RGF97_06430), metK (RGF97_14240), RGF97_17790, metK (RGF97_28690).
Step 2: S-Adenosyl-L-methionine => S-Adenosyl-L-homocysteine. Reaction R04858. No gene is listed for this step.
Step 3: S-Adenosyl-L-homocysteine => L-Homocysteine. S-Adenosyl-L-homocysteine + H2O <=> Adenosine + L-Homocysteine (R00192, EC 3.13.2.1). Catalysed by adenosylhomocysteinase: ahcY (RGF97_06450), ahcY (RGF97_14220), ahcY (RGF97_20495).
Step 4: L-Serine + L-Homocysteine => L-Cystathionine. L-Serine + L-Homocysteine <=> L-Cystathionine + H2O (R01290, EC 4.2.1.22). Catalysed by cystathionine beta-synthase: RGF97_20190.

Further reactions
  S-Adenosylmethioninamine => 5'-Methylthioadenosine. S-Adenosylmethioninamine + Putrescine <=> 5'-Methylthioadenosine + Spermidine (R01920, EC 2.5.1.16). Catalysed by spermidine synthase: RGF97_17475.
  5'-Methylthioadenosine => 5-Methylthio-D-ribose. 5'-Methylthioadenosine + H2O <=> Adenine + 5-Methylthio-D-ribose (R01401, EC 3.2.2.9). Catalysed by adenosylhomocysteine nucleosidase: RGF97_00580.
  5'-Methylthioadenosine => S-Methyl-5-thio-D-ribose 1-phosphate. 5'-Methylthioadenosine + Orthophosphate <=> Adenine + S-Methyl-5-thio-D-ribose 1-phosphate (R01402, EC 2.4.2.28). Catalysed by 5'-methylthioadenosine phosphorylase: RGF97_19555; purine-nucleoside/S-methyl-5'-thioadenosine phosphorylase / adenosine deaminase: pgeF (RGF97_25610).
  S-Adenosyl-L-homocysteine => S-Ribosyl-L-homocysteine. S-Adenosyl-L-homocysteine + H2O <=> S-Ribosyl-L-homocysteine + Adenine (R00194, EC 3.2.2.9). Catalysed by adenosylhomocysteine nucleosidase: RGF97_00580.
  L-Methionine => Methanethiol. L-Methionine + H2O <=> Methanethiol + Ammonia + 2-Oxobutanoate (R00654, EC 4.4.1.11). Catalysed by methionine-gamma-lyase: RGF97_14280, RGF97_16725, RGF97_29610.
  L-Homocysteine => L-Methionine. S-Methyl-L-methionine + L-Homocysteine <=> 2 L-Methionine (R11063, EC 2.1.1.10). Catalysed by homocysteine S-methyltransferase: mmuM (RGF97_06165).
  O-Acetyl-L-homoserine => L-Homocysteine. O-Acetyl-L-homoserine + Thiosulfate + Thioredoxin + H+ <=> L-Homocysteine + Sulfite + Thioredoxin disulfide + Acetate (R02026). Catalysed by cystathionine gamma-synthase: RGF97_11485.
  O-Acetyl-L-homoserine => L-Cystathionine. O-Acetyl-L-homoserine + L-Cysteine <=> L-Cystathionine + Acetate (R03217, EC 2.5.1.48). Catalysed by cystathionine gamma-synthase: RGF97_11485.
  O-Succinyl-L-homoserine => 2-Oxobutanoate. O-Succinyl-L-homoserine + H2O <=> 2-Oxobutanoate + Succinate + Ammonia (R00999, EC 2.5.1.48). Catalysed by cystathionine gamma-synthase: RGF97_11485.
  2-Oxobutanoate <=> (S)-2-Aminobutanoate. (S)-2-Aminobutanoate + 2-Oxoglutarate <=> 2-Oxobutanoate + L-Glutamate (R10991, EC 2.6.1.42). Catalysed by branched-chain amino acid aminotransferase: RGF97_08660, RGF97_28335.
  (S)-2-Aminobutanoate => gamma-L-Glutamyl-L-2-aminobutyrate. ATP + L-Glutamate + (S)-2-Aminobutanoate <=> ADP + Orthophosphate + gamma-L-Glutamyl-L-2-aminobutyrate (R10993, EC 6.3.2.2). Catalysed by glutamate---cysteine ligase: egtA (RGF97_02155).
  O-Succinyl-L-homoserine => L-Homocysteine. O-Succinyl-L-homoserine + Hydrogen sulfide <=> L-Homocysteine + Succinate (R01288, EC 2.5.1.48). Catalysed by cystathionine gamma-synthase: RGF97_11485.
  L-Cysteine <=> Pyruvate. L-Cysteine + H2O <=> Hydrogen sulfide + Pyruvate + Ammonia (R00782, EC 4.4.1.13, 4.4.1.28). Catalysed by cysteine-S-conjugate beta-lyase: RGF97_17500; L-cysteine desulfidase: RGF97_30520.
  3-Sulfino-L-alanine => 3-Sulfinylpyruvate. 3-Sulfino-L-alanine + 2-Oxoglutarate <=> 3-Sulfinylpyruvate + L-Glutamate (R02619, EC 2.6.1.1). Catalysed by aspartate aminotransferase: RGF97_12825, RGF97_22330.
  Mercaptopyruvate => Pyruvate. Mercaptopyruvate + Thioredoxin <=> Hydrogen sulfide + Pyruvate + Thioredoxin disulfide (R03105, EC 2.8.1.2). Catalysed by thiosulfate/3-mercaptopyruvate sulfurtransferase: RGF97_05170, RGF97_07090, RGF97_14850.
  L-Cysteine <=> Mercaptopyruvate. L-Cysteine + 2-Oxoglutarate <=> Mercaptopyruvate + Glutamate (R00896, EC 2.6.1.1). Catalysed by aspartate aminotransferase: RGF97_12825, RGF97_22330.
  L-Cysteate <=> 3-Sulfopyruvate. L-Cysteate + 2-Oxoglutarate <=> 3-Sulfopyruvate + L-Glutamate (R02433, EC 2.6.1.1). Catalysed by aspartate aminotransferase: RGF97_12825, RGF97_22330.
  L-Cystine => Thiocysteine. L-Cystine + H2O <=> Pyruvate + Ammonia + Thiocysteine (R02408, EC 4.4.1.13). Catalysed by cysteine-S-conjugate beta-lyase: RGF97_17500.
  L-Serine => Dehydroalanine. L-Serine <=> Dehydroalanine + H2O (R00590, EC 4.3.1.17). Catalysed by L-serine dehydratase: RGF97_08935.
  O-Phospho-L-serine <=> 3-Phosphonooxypyruvate. O-Phospho-L-serine + 2-Oxoglutarate <=> 3-Phosphonooxypyruvate + L-Glutamate (R04173, EC 2.6.1.52). Catalysed by phosphoserine aminotransferase: serC (RGF97_13635).
  3-Phosphonooxypyruvate <=> 3-Phospho-D-glycerate. 3-Phospho-D-glycerate + NAD+ <=> 3-Phosphonooxypyruvate + NADH + H+ (R01513, EC 1.1.1.95). Catalysed by D-3-phosphoglycerate dehydrogenase / 2-oxoglutarate reductase: serA (RGF97_08725).
  O-Phospho-L-serine => S-Sulfo-L-cysteine. O-Phospho-L-serine + Thiosulfate <=> S-Sulfo-L-cysteine + Orthophosphate (R12092, EC 2.8.5.1). Catalysed by S-sulfo-L-cysteine synthase (3-phospho-L-serine-dependent): RGF97_03465.
  1-Aminocyclopropane-1-carboxylate => 2-Oxobutanoate. 1-Aminocyclopropane-1-carboxylate + H2O <=> 2-Oxobutanoate + Ammonia (R00997, EC 3.5.99.7). Catalysed by 1-aminocyclopropane-1-carboxylate deaminase: RGF97_26635.
  (2R)-3-Sulfolactate <=> 3-Sulfopyruvate. (2R)-3-Sulfolactate + NAD+ <=> 3-Sulfopyruvate + NADH + H+ (R07136, EC 1.1.1.37). Catalysed by malate dehydrogenase: RGF97_12025.
